Organism: Rattus norvegicus (translated from human by orthology)

Regulation collected from pathway and interaction resources:
1. A0A0G2JSI8 regulates transcription of [this gene product] [HTRIdb; PMID 20610535]
2. Foxp3 regulates transcription of [this gene product] [HTRIdb; PMID 20554955]
3. Binding partners, no direction known: Atn1 [HPRD, SPIKE; PMID 11984006, 16713569]; Csnk2b [HINT, HPRD, Lit-BM-17, SPIKE; PMID 11984006, 35271311, 16713569]; Hgs [HPRD, Lit-BM-17, SPIKE; PMID 11984006, 16713569]; Ywhaq [HPRD, SPIKE; PMID 11984006, 16713569]

Target: Lyst
Identifier: A0A8I6B436